ADP-L-glycero-beta-D-manno-heptose biosynthesis in Bradyrhizobium valentinum

Class: Nucleotide-sugar biosynthesis. Proteins placed by automatic annotation (unreviewed entries).

Sub-pathway: ADP-L-glycero-beta-D-manno-heptose from D-glycero-beta-D-manno-heptose 7-phosphate
Step 1 of 4: D-glycero-beta-D-manno-heptose-7-phosphate kinase (EC 2.7.1.167); D-glycero-beta-D-manno-heptose 1-phosphate adenylyltransferase (EC 2.7.7.70). Genes: hldE (CP49_18850, A0A0R3LH76)
  D-glycero-beta-D-manno-heptose 7-phosphate + ATP = D-glycero-beta-D-manno-heptose 1,7-bisphosphate + ADP + H(+) [RHEA:27473]
  D-glycero-beta-D-manno-heptose 1-phosphate + ATP + H(+) = ADP-D-glycero-beta-D-manno-heptose + diphosphate [RHEA:27465]
Step 4 of 4: ADP-glyceromanno-heptose 6-epimerase (EC 5.1.3.20). Genes: hldD (CP49_18845, A0A0R3LHZ6)
  ADP-D-glycero-beta-D-manno-heptose = ADP-L-glycero-beta-D-manno-heptose [RHEA:17577]
